Organism: Paenibacillus anaericanus. Proteins placed by automatic annotation (unreviewed entries).

Sub-pathway: (S)-lactate from pyruvate
Step 1 of 1: L-lactate dehydrogenase (EC 1.1.1.27). Genes: ldh (EJP82_02545, A0A3S1KB68)
  (S)-lactate + NAD(+) = pyruvate + NADH + H(+) [RHEA:23444]

Pathway: pyruvate fermentation to lactate (fermentation) in Paenibacillus anaericanus.
